Organism: Corallococcus macrosporus DSM 14697. Proteins placed by automatic annotation (unreviewed entries).

Sub-pathway: phosphatidylethanolamine from CDP-diacylglycerol
Step 2 of 2: phosphatidylserine decarboxylase (EC 4.1.1.65). Genes: psd (MYMAC_003672, A0A250JW01)
  a 1,2-diacyl-sn-glycero-3-phospho-L-serine + H(+) = a 1,2-diacyl-sn-glycero-3-phosphoethanolamine + CO2 [RHEA:20828]

Pathway: phosphatidylethanolamine biosynthesis (phospholipid metabolism) in Corallococcus macrosporus DSM 14697.
